A KEGG organism pathway
Organism: Mycolicibacterium poriferae (Prokaryotes > Bacteria > Actinomycetota > Mycolicibacterium)
Derived from the reference map by orthology, which does not show that the pathway is active here.

[Reactions]
- Cyclohexanone => epsilon-Caprolactone. Cyclohexanone + Oxygen + NADPH + H+ <=> epsilon-Caprolactone + NADP+ + H2O (R02231, EC 1.14.13.22). Catalysed by cyclohexanone monooxygenase: MPOR_25710, MPOR_50810.
- epsilon-Caprolactone => 6-Hydroxyhexanoic acid. epsilon-Caprolactone + H2O <=> 6-Hydroxyhexanoic acid (R03751, EC 3.1.1.83). Catalysed by epsilon-lactone hydrolase: mbtJ (MPOR_17670).
- Adipyl-CoA => 5-Carboxy-2-pentenoyl-CoA. Adipyl-CoA + FAD <=> 5-Carboxy-2-pentenoyl-CoA + FADH2 (R06943, EC 1.3.99.-). Catalysed by acyl-CoA dehydrogenase: MPOR_23060.
- 5-Carboxy-2-pentenoyl-CoA => (3S)-3-Hydroxyadipyl-CoA. 5-Carboxy-2-pentenoyl-CoA + H2O <=> (3S)-3-Hydroxyadipyl-CoA (R06942, EC 4.2.1.17). Catalysed by enoyl-CoA hydratase: MPOR_47440, MPOR_42200, MPOR_30560, echA17 (MPOR_24200); 3-hydroxyacyl-CoA dehydrogenase / enoyl-CoA hydratase / 3-hydroxybutyryl-CoA epimerase: MPOR_51730.
- (3S)-3-Hydroxyadipyl-CoA => 3-Oxoadipyl-CoA. (3S)-3-Hydroxyadipyl-CoA + NAD+ <=> 3-Oxoadipyl-CoA + NADH + H+ (R06941, EC 1.1.1.35). Catalysed by 3-hydroxyacyl-CoA dehydrogenase / enoyl-CoA hydratase / 3-hydroxybutyryl-CoA epimerase: MPOR_51730.
- Cyclohexane => Cyclohexanol. Cyclohexane + Oxygen + NADH + H+ <=> Cyclohexanol + NAD+ + H2O (R06945, EC 1.14.15.3). Catalysed by alkane 1-monooxygenase: MPOR_20280, MPOR_33650.

This pathway is Caprolactam degradation - Mycolicibacterium poriferae.
KEGG pathway mpof00930
Class: Metabolism > Xenobiotics biodegradation and metabolism
